# Carbohydrate metabolism > starch metabolism > degradation > hydrolysis and phosphorolysis > starch-debranching activities

Organism: Digitaria exilis
Source: MapMan bin assignment (PLAZA 5.0)

Carbohydrate metabolism > starch metabolism > degradation > hydrolysis and phosphorolysis > starch-debranching activities > isoamylase (ISA3) (1):
- Dexi2B01G0019120

Carbohydrate metabolism > starch metabolism > degradation > hydrolysis and phosphorolysis > starch-debranching activities > pullulanase (PU1) (2):
Dexi9A01G0049050, Dexi9B01G0048500

Identifier: 3.2.3.3.2
Parent bin: Carbohydrate metabolism > starch metabolism > degradation > hydrolysis and phosphorolysis
Child terms with annotated genes: Carbohydrate metabolism > starch metabolism > degradation > hydrolysis and phosphorolysis > starch-debranching activities > isoamylase (ISA3) (1); Carbohydrate metabolism > starch metabolism > degradation > hydrolysis and phosphorolysis > starch-debranching activities > pullulanase (PU1) (2)
